Methionine salvage pathway

Organism: Malus domestica
Source: Plant Reactome R-MDO-1119624; GO: L-methionine salvage (GO:0071267)

Inferred computationally, by protein orthology, from the curated rice pathway; names of forms and residue numbers follow that pathway's proteins.

Part of: Amino acid metabolism

Steps, following the curated links (steps without a link are placed after those that make their inputs):

(1) Methionine adenosyltransferase
Equation: L-Met + ATP + H2O -> AdoMet + Pi + PPi
Compartment: cytosol
Enzyme or catalyst: Homologues of S-adenosylmethionine synthetase (LOC_OS05G04510.1), methionine adenosyltransferase activity (EC 2.5.1.6)
Where:
  L-Met = L-methionine zwitterion
  AdoMet = S-adenosyl-L-methionine zwitterion
  Homologues of S-adenosylmethionine synthetase (LOC_OS05G04510.1) = any of LOC103426242, MD09G0249900
Follows, from another pathway: 5-methyltetrahydropteroyltriglutamate--homocysteine S-methyltransferase (in S-adenosyl-L-methionine cycle)
Leads to: step 2

(2) 1-aminocyclopropane-1-carboxylate synthase
Equation: AdoMet -> 5'-methylthioadenosine + 1-aminocyclopropane-1-carboxylate
Compartment: cytosol
Enzyme or catalyst: aminocyclopropane carboxylate synthetase, 1-aminocyclopropane-1-carboxylate synthase activity (EC 4.4.1.14)
Where:
  5'-methylthioadenosine = 5'-S-methyl-5'-thioadenosine
  1-aminocyclopropane-1-carboxylate = 1-aminocyclopropanecarboxylic acid
  aminocyclopropane carboxylate synthetase = any of LOC103408235, Homologues of aminocyclopropane carboxylase synthase (LOC_OS01G09700.1), Homologues of aminocyclopropane carboxylase synthase (LOC_OS03G51740.1)
  Homologues of aminocyclopropane carboxylase synthase (LOC_OS01G09700.1) = any of MdACS3b, MD15G0177500, MD02G0061700
  Homologues of aminocyclopropane carboxylase synthase (LOC_OS03G51740.1) = any of LOC103415406, MD02G0163400, MD08G0066200, MD15G0055400, LOC103405045
Leads to: step 3
Leads on, in another pathway, to: 1-aminocyclopropane-1-carboxylate oxidase (in Ethylene biosynthesis from methionine)

(3) Methylthioadenosine nucleosidase
Equation: 5'-methylthioadenosine + H2O -> 5-methylthioribose + Ade
Compartment: cytosol
Enzyme or catalyst: LOC114827619, methylthioadenosine nucleosidase activity (EC 3.2.2.16)
Where:
  5-methylthioribose = S-methyl-5-thio-D-ribose
  Ade = adenine

(4) 5-methylthioribose-1-phosphate isomerase
Equation: 5-methylthioribose-1-phosphate -> 5-methylthioribulose-1-phosphate
Compartment: cytosol
Enzyme or catalyst: Homologues of methylthioribose-1-phosphate isomerase (LOC_OS11G11050.1), S-methyl-5-thioribose-1-phosphate isomerase activity (EC 5.3.1.23)
Where:
  5-methylthioribose-1-phosphate = S-methyl-5-thio-alpha-D-ribose 1-phosphate
  5-methylthioribulose-1-phosphate = S-methyl-5-thio-D-ribulose 1-phosphate
  Homologues of methylthioribose-1-phosphate isomerase (LOC_OS11G11050.1) = any of LOC103451249, LOC103400927

Members (14): LOC103400927, LOC103405045, LOC103408235, LOC103415406, LOC103426242, LOC103451249, LOC114827619, MD02G0061700, MD02G0163400, MD08G0066200, MD09G0249900, MD15G0055400, MD15G0177500, MdACS3b